Pentose and glucuronate interconversion in Opitutus terrae PB90-1

Class: Carbohydrate metabolism. Proteins placed by automatic annotation (unreviewed entries).

Member: mannonate dehydratase (EC 4.2.1.8). Genes: Oter_4342 (B1ZRG4)
  D-mannonate = 2-dehydro-3-deoxy-D-gluconate + H2O [RHEA:20097]
